Organism: Todus mexicanus. Proteins placed by automatic annotation (unreviewed entries).

Member: sulfite oxidase (EC 1.8.3.1). Genes: Suox (TODMEX_R10218, A0A851DGE2)
  sulfite + O2 + H2O = sulfate + H2O2 [RHEA:24600]

Pathway: sulfur metabolism (energy metabolism) in Todus mexicanus.
